EMBL GEMs Psychromonas hadalis ATCC BAA 638: Sulfur metabolism
Organism: Psychromonas hadalis ATCC BAA 638
4 reactions and 3 genes.
The model file names no subsystems; reactions are grouped by the subsystem or pathway that their identifiers have in BiGG, VMH, KEGG or MetaCyc, so a group may be only a fragment of its pathway.

reaction | equation | compartment | EC | gene rule | PMID
FDMOtau: FMNH2 dependent monooxygenase | Reduced FMN + O2 + Taurine -> Aminoacetaldehyde + FMN + H+ + H2O + Sulfite | cytosol | - | - | -
ALDD31: Aminoacetaldehyde oxidation | Aminoacetaldehyde + H2O + Nicotinamide adenine dinucleotide -> Glycine + 2 H+ + Nicotinamide adenine dinucleotide - reduced | cytosol | - | WP_022943134.1 | -
SULRi: Sulfite reductase (NADPH2) | 5 H+ + 3 Nicotinamide adenine dinucleotide phosphate - reduced + Sulfite -> 3 H2O + Hydrogen sulfide + 3 Nicotinamide adenine dinucleotide phosphate | cytosol | 1.8.1.2 | WP_022941716.1 and WP_022941717.1 | -
TSULR3e: Thiosulfate Reductase | 2 Reduced glutathione + Thiosulfate <-> Oxidized glutathione + Hydrogen sulfide + Sulfite | cytosol | 2.8.1.3 | - | -